Organism: Vaccinium macrocarpon
Source: MapMan bin assignment (PLAZA 5.0)

Genes assigned to this bin (3):
- vmacro05571
- vmacro22489
- vmacro16574

MapMan bin: Chromatin organisation > nucleosome remodeling > ISWI chromatin remodeling complexes > ISWI-CDD complex > component DDR
Identifier: 12.4.2.4.1
Parent bin: Chromatin organisation > nucleosome remodeling > ISWI chromatin remodeling complexes > ISWI-CDD complex
